Peptidoglycan biosynthesis - Neptunomonas concharum
KEGG pathway ncu00550
Organism: Neptunomonas concharum (Prokaryotes > Bacteria > other Gammaproteobacteria > Neptunomonas)
The steps and any description are KEGG's general ones. This genome's genes are matched to them by orthology.
Class: Metabolism > Glycan biosynthesis and metabolism

Reactions:
* UDP-N-acetyl-alpha-D-glucosamine => UDP-N-acetyl-3-(1-carboxyvinyl)-D-glucosamine. Phosphoenolpyruvate + UDP-N-acetyl-alpha-D-glucosamine <=> UDP-N-acetyl-3-(1-carboxyvinyl)-D-glucosamine + Orthophosphate (R00660, EC 2.5.1.7). Catalysed by UDP-N-acetylglucosamine 1-carboxyvinyltransferase: murA (F0U83_12355).
* UDP-N-acetyl-3-(1-carboxyvinyl)-D-glucosamine => UDP-N-acetylmuramate. UDP-N-acetylmuramate + NAD+ <=> UDP-N-acetyl-3-(1-carboxyvinyl)-D-glucosamine + NADH + H+ (R03191, EC 1.3.1.98). Catalysed by UDP-N-acetylmuramate dehydrogenase: murB (F0U83_06675).
* UDP-N-acetylmuramate => UDP-N-acetylmuramoyl-L-alanine. ATP + UDP-N-acetylmuramate + L-Alanine <=> ADP + Orthophosphate + UDP-N-acetylmuramoyl-L-alanine (R03193, EC 6.3.2.8). Catalysed by UDP-N-acetylmuramate--alanine ligase: murC (F0U83_04525).
* UDP-N-acetylmuramoyl-L-alanine => UDP-N-acetylmuramoyl-L-alanyl-D-glutamate. ATP + UDP-N-acetylmuramoyl-L-alanine + D-Glutamate <=> ADP + Orthophosphate + UDP-N-acetylmuramoyl-L-alanyl-D-glutamate (R02783, EC 6.3.2.9). Catalysed by UDP-N-acetylmuramoylalanine--D-glutamate ligase: F0U83_04510.
* UDP-N-acetylmuramoyl-L-alanyl-gamma-D-glutamyl-L-lysine + D-Alanyl-D-alanine => UDPMurNAc(oyl-L-Ala-D-gamma-Glu-L-Lys-D-Ala-D-Ala). ATP + UDP-N-acetylmuramoyl-L-alanyl-gamma-D-glutamyl-L-lysine + D-Alanyl-D-alanine <=> ADP + Orthophosphate + UDPMurNAc(oyl-L-Ala-D-gamma-Glu-L-Lys-D-Ala-D-Ala) (R04573, EC 6.3.2.10). Catalysed by UDP-N-acetylmuramoyl-tripeptide--D-alanyl-D-alanine ligase: murF (F0U83_04500).
* UDPMurNAc(oyl-L-Ala-D-gamma-Glu-L-Lys-D-Ala-D-Ala) + di-trans,poly-cis-Undecaprenyl phosphate => MurAc(oyl-L-Ala-D-gamma-Glu-L-Lys-D-Ala-D-Ala)-diphospho-undecaprenol. UDPMurNAc(oyl-L-Ala-D-gamma-Glu-L-Lys-D-Ala-D-Ala) + di-trans,poly-cis-Undecaprenyl phosphate <=> UMP + MurAc(oyl-L-Ala-D-gamma-Glu-L-Lys-D-Ala-D-Ala)-diphospho-undecaprenol (R05629, EC 2.7.8.13). Catalysed by phospho-N-acetylmuramoyl-pentapeptide-transferase: F0U83_04505.
* MurAc(oyl-L-Ala-D-gamma-Glu-L-Lys-D-Ala-D-Ala)-diphospho-undecaprenol => Undecaprenyl-diphospho-N-acetylmuramoyl-(N-acetylglucosamine)-L-alanyl-gamma-D-glutamyl-L-lysyl-D-alanyl-D-alanine. MurAc(oyl-L-Ala-D-gamma-Glu-L-Lys-D-Ala-D-Ala)-diphospho-undecaprenol + UDP-N-acetyl-alpha-D-glucosamine <=> Undecaprenyl-diphospho-N-acetylmuramoyl-(N-acetylglucosamine)-L-alanyl-gamma-D-glutamyl-L-lysyl-D-alanyl-D-alanine + UDP (R05662, EC 2.4.1.227). Catalysed by UDP-N-acetylglucosamine--N-acetylmuramyl-(pentapeptide) pyrophosphoryl-undecaprenol N-acetylglucosamine transferase: murG (F0U83_04520).
* UDP-N-acetylmuramoyl-L-alanyl-D-glutamate => UDP-N-acetylmuramoyl-L-alanyl-gamma-D-glutamyl-meso-2,6-diaminopimelate. ATP + UDP-N-acetylmuramoyl-L-alanyl-D-glutamate + meso-2,6-Diaminoheptanedioate <=> ADP + Orthophosphate + UDP-N-acetylmuramoyl-L-alanyl-gamma-D-glutamyl-meso-2,6-diaminopimelate (R02788, EC 6.3.2.13). Catalysed by UDP-N-acetylmuramoyl-L-alanyl-D-glutamate--2,6-diaminopimelate ligase: F0U83_04495.
* UDP-N-acetylmuramoyl-L-alanyl-gamma-D-glutamyl-meso-2,6-diaminopimelate + D-Alanyl-D-alanine => UDP-N-acetylmuramoyl-L-alanyl-D-glutamyl-6-carboxy-L-lysyl-D-alanyl-D-alanine. ATP + UDP-N-acetylmuramoyl-L-alanyl-gamma-D-glutamyl-meso-2,6-diaminopimelate + D-Alanyl-D-alanine <=> ADP + Orthophosphate + UDP-N-acetylmuramoyl-L-alanyl-D-glutamyl-6-carboxy-L-lysyl-D-alanyl-D-alanine (R04617, EC 6.3.2.10). Catalysed by UDP-N-acetylmuramoyl-tripeptide--D-alanyl-D-alanine ligase: murF.
* UDP-N-acetylmuramoyl-L-alanyl-D-glutamyl-6-carboxy-L-lysyl-D-alanyl-D-alanine + di-trans,poly-cis-Undecaprenyl phosphate => Undecaprenyl-diphospho-N-acetylmuramoyl-L-alanyl-D-glutamyl-meso-2,6-diaminopimeloyl-D-alanyl-D-alanine. UDP-N-acetylmuramoyl-L-alanyl-D-glutamyl-6-carboxy-L-lysyl-D-alanyl-D-alanine + di-trans,poly-cis-Undecaprenyl phosphate <=> UMP + Undecaprenyl-diphospho-N-acetylmuramoyl-L-alanyl-D-glutamyl-meso-2,6-diaminopimeloyl-D-alanyl-D-alanine (R05630, EC 2.7.8.13). Catalysed by phospho-N-acetylmuramoyl-pentapeptide-transferase: F0U83_04505.
* Undecaprenyl-diphospho-N-acetylmuramoyl-L-alanyl-D-glutamyl-meso-2,6-diaminopimeloyl-D-alanyl-D-alanine => Undecaprenyl-diphospho-N-acetylmuramoyl-(N-acetylglucosamine)-L-alanyl-D-glutamyl-meso-2,6-diaminopimeloyl-D-alanyl-D-alanine. Undecaprenyl-diphospho-N-acetylmuramoyl-L-alanyl-D-glutamyl-meso-2,6-diaminopimeloyl-D-alanyl-D-alanine + UDP-N-acetyl-alpha-D-glucosamine <=> Undecaprenyl-diphospho-N-acetylmuramoyl-(N-acetylglucosamine)-L-alanyl-D-glutamyl-meso-2,6-diaminopimeloyl-D-alanyl-D-alanine + UDP (R05032, EC 2.4.1.227). Catalysed by UDP-N-acetylglucosamine--N-acetylmuramyl-(pentapeptide) pyrophosphoryl-undecaprenol N-acetylglucosamine transferase: murG.
* UDP-N-acetyl-3-(1-carboxyvinyl)-D-glucosamine => UDP-N-acetylmuramate. UDP-N-acetylmuramate + NADP+ <=> UDP-N-acetyl-3-(1-carboxyvinyl)-D-glucosamine + NADPH + H+ (R03192, EC 1.3.1.98). Catalysed by UDP-N-acetylmuramate dehydrogenase: murB.
* D-Alanine <=> D-Alanyl-D-alanine. ATP + 2 D-Alanine <=> ADP + Orthophosphate + D-Alanyl-D-alanine (R01150, EC 6.3.2.4). Catalysed by D-alanine-D-alanine ligase: F0U83_04530.
* trans,trans-Farnesyl diphosphate => di-trans,poly-cis-Undecaprenyl diphosphate. trans,trans-Farnesyl diphosphate + 8 Isopentenyl diphosphate <=> di-trans,poly-cis-Undecaprenyl diphosphate + 8 Diphosphate (R06447, EC 2.5.1.31). Catalysed by undecaprenyl diphosphate synthase: uppS (F0U83_02780).
* di-trans,poly-cis-Undecaprenyl diphosphate => di-trans,poly-cis-Undecaprenyl phosphate. di-trans,poly-cis-Undecaprenyl diphosphate + H2O <=> di-trans,poly-cis-Undecaprenyl phosphate + Orthophosphate (R05627, EC 3.6.1.27). Catalysed by undecaprenyl-diphosphatase: F0U83_13010; undecaprenyl-diphosphatase: F0U83_14790.

Other genes on the map:
* F0U83_01740: penicillin-binding protein 1A [K05366; EC 2.4.99.28, 3.4.16.4]
* mrcB (F0U83_15115): penicillin-binding protein 1B [K05365; EC 2.4.99.28, 3.4.16.4]
* pbpC (F0U83_16480): penicillin-binding protein 1C [K05367; EC 2.4.99.28]
* ftsW (F0U83_04515): putative lipid II flippase FtsW [K03588; EC 2.4.99.28]
* rodA (F0U83_02510): rod shape-determining protein RodA [K05837; EC 2.4.99.28]
* mrdA (F0U83_02505): penicillin-binding protein 2 [K05515; EC 3.4.16.4]
* F0U83_04490: penicillin-binding protein 2 [K03587; EC 3.4.16.4]
* F0U83_02525: D-alanyl-D-alanine carboxypeptidase [K07258; EC 3.4.16.4]
